A KEGG organism pathway
Organism: Limnohabitans sp. 63ED37-2 (Prokaryotes > Bacteria > Betaproteobacteria > Limnohabitans)
Genes are placed on KEGG's reference pathway by orthology. The organism may not use every step.

Reaction sequence 1 (genes listed for only part of it)
(1) Propanoyl-CoA => (S)-Methylmalonyl-CoA. ATP + Propanoyl-CoA + HCO3- <=> ADP + Orthophosphate + (S)-Methylmalonyl-CoA (R01859, EC 6.4.1.3). Catalysed by propionyl-CoA carboxylase alpha subunit: accA1_2 (L63ED372_01984); propionyl-CoA carboxylase beta subunit: accD5 (L63ED372_01985).
(2) (S)-Methylmalonyl-CoA <=> (R)-Methylmalonyl-CoA. Reaction R02765. No gene is listed for this step.
(3) (R)-Methylmalonyl-CoA <=> Succinyl-CoA (R00833, EC 5.4.99.2). Catalysed by methylmalonyl-CoA mutase: scpA_2 (L63ED372_01987).

Further reactions
Propanoyl-CoA <=> Propenoyl-CoA. Electron-transferring flavoprotein + Propanoyl-CoA <=> Reduced electron-transferring flavoprotein + Propenoyl-CoA (R04432, EC 1.3.8.1). Catalysed by butyryl-CoA dehydrogenase: mmgC_10 (L63ED372_03172).
Propenoyl-CoA <=> 3-Hydroxypropionyl-CoA. 3-Hydroxypropionyl-CoA <=> Propenoyl-CoA + H2O (R03045, EC 4.2.1.17). Catalysed by 3-hydroxyacyl-CoA dehydrogenase / enoyl-CoA hydratase / 3-hydroxybutyryl-CoA epimerase: fadB_1 (L63ED372_00605).
3-Oxopropanoate => Acetyl-CoA. 3-Oxopropanoate + CoA + NAD+ <=> Acetyl-CoA + CO2 + NADH + H+ (R00705, EC 1.2.1.18, 1.2.1.27). Catalysed by malonate-semialdehyde dehydrogenase (acetylating) / methylmalonate-semialdehyde dehydrogenase: mmsA (L63ED372_02860).
3-Oxopropanoate => Acetyl-CoA. 3-Oxopropanoate + CoA + NADP+ <=> Acetyl-CoA + CO2 + NADPH + H+ (R00706, EC 1.2.1.18). Catalysed by malonate-semialdehyde dehydrogenase (acetylating) / methylmalonate-semialdehyde dehydrogenase: mmsA.
(Z)-But-2-ene-1,2,3-tricarboxylate <=> (2S,3R)-3-Hydroxybutane-1,2,3-tricarboxylate. (2S,3R)-3-Hydroxybutane-1,2,3-tricarboxylate <=> (Z)-But-2-ene-1,2,3-tricarboxylate + H2O (R04425, EC 4.2.1.99). Catalysed by aconitate hydratase 2 / 2-methylisocitrate dehydratase: acnB (L63ED372_01912).
(2S,3R)-3-Hydroxybutane-1,2,3-tricarboxylate <=> Succinate. (2S,3R)-3-Hydroxybutane-1,2,3-tricarboxylate <=> Pyruvate + Succinate (R00409, EC 4.1.3.30). Catalysed by isocitrate/methylisocitrate lyase: aceA (L63ED372_01514).
Propanoyl-CoA <=> Propionyladenylate. Propionyladenylate + CoA <=> AMP + Propanoyl-CoA (R00926, EC 6.2.1.1, 6.2.1.17). Catalysed by acetyl-CoA synthetase: acsA_1 (L63ED372_01051), acsA_3 (L63ED372_01330), acsA_4 (L63ED372_01862); propionyl-CoA synthetase: acsA_2 (L63ED372_01239).
Propionyladenylate <=> Propanoate. ATP + Propanoate <=> Diphosphate + Propionyladenylate (R01354, EC 6.2.1.1, 6.2.1.17). Catalysed by acetyl-CoA synthetase: acsA_1, acsA_3, acsA_4; propionyl-CoA synthetase: acsA_2.
Enzyme N6-(dihydrolipoyl)lysine => Enzyme N6-(lipoyl)lysine. Enzyme N6-(dihydrolipoyl)lysine + NAD+ <=> Enzyme N6-(lipoyl)lysine + NADH + H+ (R07618, EC 1.8.1.4). Catalysed by dihydrolipoyl dehydrogenase: lpdA (L63ED372_01196), lpd (L63ED372_01242).
Propenoyl-CoA => Propanoyl-CoA. Propanoyl-CoA + NADP+ <=> Propenoyl-CoA + NADPH + H+ (R00919, EC 1.3.1.-). Catalysed by acrylyl-CoA reductase (NADPH): acuI (L63ED372_02954).
3-Oxopropanoate <=> beta-Alanine. L-Alanine + 3-Oxopropanoate <=> Pyruvate + beta-Alanine (R00907, EC 2.6.1.18). Catalysed by beta-alanine--pyruvate transaminase: L63ED372_02756.
Acetyl-CoA => Malonyl-CoA. ATP + Acetyl-CoA + HCO3- <=> ADP + Orthophosphate + Malonyl-CoA (R00742, EC 6.4.1.2). Catalysed by acetyl-CoA carboxylase, biotin carboxylase subunit: accC (L63ED372_02484); acetyl-CoA carboxylase carboxyl transferase subunit alpha: accA (L63ED372_01634); acetyl-CoA carboxylase carboxyl transferase subunit beta: accD (L63ED372_00834); acetyl-CoA carboxylase biotin carboxyl carrier protein: accB (L63ED372_02485).
Malonyl-CoA => Acetyl-CoA. Malonyl-CoA <=> Acetyl-CoA + CO2 (R00233, EC 4.1.1.9). Catalysed by malonyl-CoA decarboxylase: L63ED372_00484.
(S)-Methylmalonate semialdehyde => Propanoyl-CoA. (S)-Methylmalonate semialdehyde + CoA + NAD+ <=> Propanoyl-CoA + CO2 + NADH + H+ (R00935, EC 1.2.1.27). Catalysed by malonate-semialdehyde dehydrogenase (acetylating) / methylmalonate-semialdehyde dehydrogenase: mmsA.
Succinate <=> Succinyl-CoA. ATP + Succinate + CoA <=> ADP + Orthophosphate + Succinyl-CoA (R00405, EC 6.2.1.5). Catalysed by succinyl-CoA synthetase alpha subunit: sucD (L63ED372_03045); succinyl-CoA synthetase beta subunit: sucC (L63ED372_03044).

Compounds on the reference map, across all species
Acetyl-CoA; Succinate; Thiamin diphosphate; Malonyl-CoA; Succinyl-CoA; beta-Alanine; Propanoyl-CoA; 2-Oxobutanoate; Glycerone phosphate; Propanoate; (S)-Lactate; 3-Oxopropanoate; (S)-Lactaldehyde; Propanal; Acrylic acid; Methylglyoxal; Propane-1,2-diol; (S)-Methylmalonyl-CoA; Propynoate; Lactoyl-CoA; Propenoyl-CoA; 3-Hydroxypropanoate; (R)-Methylmalonyl-CoA; Methylmalonate; 2-Methylcitrate; beta-Alanyl-CoA; Propanoyl phosphate; (Z)-But-2-ene-1,2,3-tricarboxylate; (2S,3R)-3-Hydroxybutane-1,2,3-tricarboxylate; Hydroxyacetone; 3-Hydroxypropionyl-CoA; Propane-1-ol; Propionyladenylate; 2-Hydroxybutanoic acid; 3-Oxopropionyl-CoA; (S)-Methylmalonate semialdehyde; Enzyme N6-(lipoyl)lysine; Enzyme N6-(dihydrolipoyl)lysine; 2-(alpha-Hydroxypropyl)thiamine diphosphate; Enzyme N6-(S-propyldihydrolipoyl)lysine; 2-Methyl-trans-aconitate

The pathway described above: Propanoate metabolism - Limnohabitans sp. 63ED37-2
KEGG pathway lih00640
Class: Metabolism > Carbohydrate metabolism

Related pathways
Glycolysis / Gluconeogenesis; Citrate cycle (TCA cycle); Glycine, serine and threonine metabolism; Cysteine and methionine metabolism; Valine, leucine and isoleucine degradation; beta-Alanine metabolism; Pyruvate metabolism; C5-Branched dibasic acid metabolism; Pantothenate and CoA biosynthesis
